Organism: Setaria viridis
Source: MapMan bin assignment (PLAZA 5.0) (part 2 of 2)

Serine/threonine phosphatase superfamily, continued:
- LOC117841607 (probable protein phosphatase 2C 12)
- LOC117860800 (probable protein phosphatase 2C 37)
- LOC117864112 (probable protein phosphatase 2C 41)
- LOC117837652 (probable protein phosphatase 2C 33)
- LOC117842828 (probable protein phosphatase 2C 68)
- LOC117850815 (probable protein phosphatase 2C 45)
- LOC117840627 (protein phosphatase 2C 35)
- LOC117852433 (probable protein phosphatase 2C 11)
- LOC117849896 (serine/threonine protein phosphatase 2A 57 kDa regulatory subunit B')
- LOC117864356 (uncharacterized LOC117864356)
- LOC117852606 (uncharacterized LOC117852606)
- LOC117850737 (protein phosphatase 2C 53)
- LOC117851785 (serine/threonine-protein phosphatase PP1)
- LOC117839492 (probable protein phosphatase 2C 34)
- LOC117842415 (probable protein phosphatase 2C 69)
- LOC117833454 (probable protein phosphatase 2C 73)
- LOC117841391 (probable protein phosphatase 2C 25)
- LOC117848121 (protein phosphatase 2C 51)
- LOC117835952 (probable protein phosphatase 2C 30)
- LOC117848958 (probable protein phosphatase 2C 48)
- LOC117865852 (probable protein phosphatase 2C 41)
- LOC117833989 (probable protein phosphatase 2C 74)
- LOC117853892 (probable protein phosphatase 2C 57)
- Sevir.7G092200
- LOC117851034 (serine/threonine-protein phosphatase BSL2 homolog)
- LOC117851203 (probable protein phosphatase 2C 14)
- LOC117862397 (serine/threonine protein phosphatase 2A 55 kDa regulatory subunit B)
- LOC117836957 (probable protein phosphatase 2C 31)
- LOC117856724 (serine/threonine protein phosphatase 2A 57 kDa regulatory subunit B')
- LOC117837631 (serine/threonine-protein phosphatase PP2A-4 catalytic subunit)
- LOC117858123 (serine/threonine protein phosphatase 2A regulatory subunit B''beta)
- Sevir.8G051900
- LOC117861314 (serine/threonine-protein phosphatase PP1)
- LOC117836495 (probable protein phosphatase 2C 72)
- LOC117840857 (probable protein phosphatase 2C 47)
- LOC117852506 (serine/threonine protein phosphatase 2A 55 kDa regulatory subunit B)
- LOC117838651 (putative serine/threonine-protein phosphatase PP2A-4 catalytic subunit)
- LOC117833593 (probable protein phosphatase 2C 26)
- LOC117863116 (probable protein phosphatase 2C 77)
- LOC117859094 (probable protein phosphatase 2C 7)
- LOC117860580 (uncharacterized LOC117860580)
- LOC117858150 (probable protein phosphatase 2C 3)
- LOC117846981 (phytochrome-associated serine/threonine-protein phosphatase 3)
- LOC117837838 (probable protein phosphatase 2C 27)
- LOC117835159 (probable protein phosphatase 2C 32)
- LOC117834032 (shewanella-like protein phosphatase 2)
- LOC117833590 (probable inactive protein kinase At3g63330)
- LOC117860678 (probable protein phosphatase 2C 44)
- LOC117837783 (serine/threonine-protein phosphatase PP2A-2 catalytic subunit)
- LOC117841601 (serine/threonine-protein phosphatase PP1)
- LOC117851639 (probable protein phosphatase 2C 59)
- LOC117845311 (probable protein phosphatase 2C 33)
- LOC117846374 (serine/threonine-protein phosphatase PP-X isozyme 2)
- LOC117856616 (phytochrome-associated serine/threonine-protein phosphatase)
- LOC117863909 (serine/threonine protein phosphatase 2A 57 kDa regulatory subunit B')
- LOC117858439 (probable protein phosphatase 2C 15)
- LOC117841417 (probable protein phosphatase 2C 27)
- LOC117837230 (serine/threonine-protein phosphatase PP1)
- LOC117848413 (probable protein phosphatase 2C 47)
- LOC117852226 (probable protein phosphatase 2C 56)
- LOC117863799 (probable protein phosphatase 2C 73)
- LOC117837067 (probable protein phosphatase 2C 12)
- LOC117848581 (protein phosphatase 2C 50)
- LOC117864381 (probable protein phosphatase 2C 40)
- LOC117844965 (uncharacterized LOC117844965)
- LOC117857411 (probable protein phosphatase 2C 9)
- Sevir.9G023100
- LOC117863340 (probable protein phosphatase 2C 37)
- LOC117859227 (serine/threonine protein phosphatase 2A 57 kDa regulatory subunit B')
- LOC117835102 (protein phosphatase 2C 32)

Aspartate phosphatase superfamily (20):
- LOC117837419 (uncharacterized LOC117837419)
- LOC117841379 (RNA polymerase II C-terminal domain phosphatase-like 4)
- LOC117843614 (uncharacterized LOC117843614)
- LOC117847125 (mitochondrial import inner membrane translocase subunit TIM50)
- LOC117847319 (uncharacterized LOC117847319)
- LOC117847617 (uncharacterized LOC117847617)
- LOC117849577 (uncharacterized LOC117849577)
- LOC117849988 (RNA polymerase II C-terminal domain phosphatase-like 4)
- LOC117853867 (protein phosphatase EYA)
- LOC117854484 (RNA polymerase II C-terminal domain phosphatase-like 2)
- LOC117855187 (mitochondrial import inner membrane translocase subunit TIM50)
- LOC117855800 (uncharacterized LOC117855800)
- LOC117856828 (RNA polymerase II C-terminal domain phosphatase-like 4)
- LOC117857345 (ubiquitin-like domain-containing CTD phosphatase)
- LOC117857941 (uncharacterized LOC117857941)
- LOC117858592 (uncharacterized LOC117858592)
- LOC117863521 (RNA polymerase II C-terminal domain phosphatase-like 1)
- LOC117863853 (RNA polymerase II C-terminal domain phosphatase-like 1)
- LOC117864216 (uncharacterized LOC117864216)
- LOC117867088 (RNA polymerase II C-terminal domain phosphatase-like 3)

Dual-specifity phosphatase families (7):
- LOC117857141 (dual specificity protein phosphatase PHS1)
- LOC117852296 (protein-tyrosine-phosphatase IBR5)
- LOC117833344 (uncharacterized LOC117833344)
- LOC117835964 (protein-tyrosine-phosphatase IBR5)
- LOC117856039 (dual specificity protein phosphatase 1B)
- LOC117850467 (protein-tyrosine-phosphatase MKP1)
- LOC117857623 (dual specificity protein phosphatase PHS1)

CMGC kinase superfamily (75):
- LOC117833390 (cyclin-dependent kinase B1-1)
- LOC117834451 (cyclin-dependent kinase F-4)
- LOC117834584 (dual specificity protein kinase YAK1 homolog)
- LOC117836088 (casein kinase II subunit alpha-2)
- LOC117836221 (serine/threonine-protein kinase prp4)
- LOC117836999 (cyclin-dependent kinase E-1)
- LOC117837485 (mitogen-activated protein kinase 5)
- LOC117837925 (casein kinase II subunit alpha-2)
- LOC117837957 (mitogen-activated protein kinase 6)
- LOC117838096 (putative casein kinase II subunit beta-4)
- LOC117838813 (uncharacterized LOC117838813)
- LOC117839231 (cyclin-dependent kinase F-3)
- LOC117839472 (shaggy-related protein kinase kappa)
- LOC117839630 (uncharacterized LOC117839630)
- LOC117839688 (cyclin-dependent kinase A-2)
- LOC117839783 (shaggy-related protein kinase alpha)
- LOC117839973 (probable serine/threonine-protein kinase At1g54610)
- LOC117841103 (cell division control protein 2 homolog)
- LOC117842137 (uncharacterized LOC117842137)
- LOC117843595 (casein kinase II subunit alpha)
- LOC117843682 (probable serine/threonine-protein kinase At1g54610)
- LOC117844547 (serine/threonine-protein kinase AFC1)
- LOC117844902 (putative casein kinase II subunit beta-4)
- LOC117845018 (protein IMPAIRED IN BABA-INDUCED STERILITY 1)
- LOC117845983 (mitogen-activated protein kinase 13)
- LOC117846516 (uncharacterized LOC117846516)
- LOC117846987 (shaggy-related protein kinase alpha)
- LOC117847843 (uncharacterized LOC117847843)
- LOC117847895 (mitogen-activated protein kinase 3)
- LOC117847906 (mitogen-activated protein kinase 7)
- LOC117848014 (mitogen-activated protein kinase 17)
- LOC117848590 (mitogen-activated protein kinase 14)
- LOC117848869 (serine/threonine-protein kinase STN7, chloroplastic)
- LOC117849004 (mitogen-activated protein kinase 10)
- LOC117849699 (cyclin-dependent kinase D-1)
- LOC117849738 (probable serine/threonine-protein kinase At1g54610)
- LOC117849858 (cyclin-dependent kinase C-1)
- LOC117849930 (serine/threonine-protein kinase STN8, chloroplastic)
- LOC117851716 (mitogen-activated protein kinase 11)
- LOC117852092 (shaggy-related protein kinase GSK4)
- LOC117852185 (mitogen-activated protein kinase 1)
- LOC117852358 (cyclin-dependent kinase F-4)
- LOC117852380 (shaggy-related protein kinase eta)
- LOC117852544 (mitogen-activated protein kinase 4)
- LOC117853064 (mitogen-activated protein kinase 12)
- LOC117853934 (cyclin-dependent kinase F-1)
- LOC117854203 (cyclin-dependent kinase B2-1)
- LOC117854623 (mitogen-activated protein kinase 16)
- LOC117854657 (probable serine/threonine-protein kinase At1g54610)
- LOC117854717 (shaggy-related protein kinase alpha)
- LOC117855801 (DYRK-family kinase pom1)
- LOC117856777 (shaggy-related protein kinase alpha)
- LOC117857189 (probable serine/threonine-protein kinase At1g54610)
- LOC117857739 (shaggy-related protein kinase GSK1)
- LOC117857752 (serine/threonine-protein kinase AFC1)
- LOC117857787 (serine/threonine-protein kinase AFC3)
- LOC117857940 (mitogen-activated protein kinase 8)
- LOC117858591 (mitogen-activated protein kinase 10)
- LOC117859747 (cyclin-dependent kinase B2-1)
- LOC117860126 (serine/threonine-protein kinase AFC1)
- LOC117860619 (mitogen-activated protein kinase 2)
- LOC117860621 (cyclin-dependent kinase G-1)
- LOC117861097 (probable serine/threonine-protein kinase At1g54610)
- LOC117861497 (probable serine/threonine-protein kinase At1g54610)
- LOC117862184 (cyclin-dependent kinase C-3)
- LOC117862970 (dual specificity protein kinase YAK1 homolog)
- LOC117863509 (cyclin-dependent kinase B1-1)
- LOC117863695 (cyclin-dependent kinase G-2)
- LOC117863705 (probable serine/threonine-protein kinase At1g54610)
- LOC117864530 (casein kinase II subunit beta-1)
- LOC117866723 (probable serine/threonine-protein kinase At1g09600)
- LOC117867091 (mitogen-activated protein kinase 14)
- LOC140222933 (cyclin-dependent kinase C-2)
- Sevir.3G216500
- Sevir.6G085400

CK kinase superfamily (16):
LOC117834008, LOC117838723, LOC117839138, LOC117841491, LOC117844813, LOC117847845, LOC117849927, LOC117849953, LOC117855117, LOC117855748, LOC117857055, LOC117857791, LOC117858049, LOC117862613, LOC117863920, Sevir.5G007600

CAMK kinase superfamily (91):
- LOC117833245 (calcium-dependent protein kinase 5)
- LOC117833407 (CBL-interacting protein kinase 15)
- LOC117835107 (calcium-dependent protein kinase 9)
- LOC117835302 (CDPK-related kinase 3)
- LOC117835722 (phosphoenolpyruvate carboxylase kinase 2)
- LOC117836810 (calcium-dependent protein kinase 7)
- LOC117836905 (CBL-interacting protein kinase 31)
- LOC117837181 (uncharacterized LOC117837181)
- LOC117838224 (sucrose nonfermenting 4-like protein)
- LOC117838254 (CBL-interacting protein kinase 10)
- LOC117838614 (serine/threonine-protein kinase SAPK10)
- LOC117838630 (CBL-interacting protein kinase 9)
- LOC117838698 (calcium-dependent protein kinase 23)
- LOC117838827 (calcium/calmodulin-dependent serine/threonine-protein kinase 1)
- LOC117838864 (SNF1-related protein kinase regulatory subunit beta-1)
- LOC117839584 (serine/threonine-protein kinase SAPK8)
- LOC117840180 (calcium-dependent protein kinase 8)
- LOC117840496 (calcium-dependent protein kinase 11)
- LOC117840645 (serine/threonine-protein kinase SAPK1)
- LOC117840674 (serine/threonine-protein kinase SAPK3)
- LOC117841056 (serine/threonine protein kinase OSK3)
- LOC117842188 (CBL-interacting protein kinase 16)
- LOC117842756 (serine/threonine-protein kinase SAPK2)
- LOC117843068 (CBL-interacting protein kinase 21)
- LOC117843568 (calcium-dependent protein kinase 17)
- LOC117843719 (calcium-dependent protein kinase 20)
- LOC117843950 (CBL-interacting protein kinase 31)
- LOC117844884 (CBL-interacting protein kinase 2)
- LOC117845142 (serine/threonine-protein kinase PEPKR2)
- LOC117845247 (CDPK-related kinase 5)
- LOC117845436 (calcium-dependent protein kinase 22)
- LOC117845656 (calcium-dependent protein kinase 18)
- LOC117845837 (SNF1-related protein kinase regulatory subunit beta-1)
- LOC117845976 (calcium/calmodulin-dependent serine/threonine-protein kinase 1)
- LOC117846929 (CBL-interacting protein kinase 19)
- LOC117847320 (uncharacterized LOC117847320)
- LOC117847524 (serine/threonine-protein kinase SAPK9)
- LOC117847830 (calcium-dependent protein kinase 29)
- LOC117847900 (calcium-dependent protein kinase 27)
- LOC117848212 (calcium-dependent protein kinase 4)
- LOC117848449 (serine/threonine protein kinase OSK1)
- LOC117848549 (calcium-dependent protein kinase 1)
- LOC117848694 (SNF1-related protein kinase regulatory subunit beta-1)
- LOC117849651 (serine/threonine-protein kinase SAPK5)
- LOC117849673 (CBL-interacting protein kinase 17)
- LOC117849881 (calcium-dependent protein kinase 2)
- LOC117849967 (CBL-interacting protein kinase 18)
- LOC117849968 (serine/threonine-protein kinase SAPK4)
- LOC117852284 (calcium-dependent protein kinase 17)
- LOC117852398 (CBL-interacting serine/threonine-protein kinase 21)
- LOC117852866 (CDPK-related kinase 3)
- LOC117852976 (CBL-interacting protein kinase 24)
- LOC117854729 (SNF1-related protein kinase regulatory subunit gamma-1)
- LOC117855686 (CBL-interacting protein kinase 30)
- LOC117856033 (CBL-interacting protein kinase 11)
- LOC117856058 (SNF1-related protein kinase regulatory subunit gamma-1)
- LOC117856734 (serine/threonine-protein kinase SAPK4)
- LOC117856854 (CBL-interacting protein kinase 8)
- LOC117856948 (calcium-dependent protein kinase 1)
- LOC117857533 (calcium-dependent protein kinase 3)
- LOC117857705 (CBL-interacting protein kinase 19)
- LOC117857818 (serine/threonine protein kinase OSK1)
- LOC117858240 (putative CBL-interacting protein kinase 13)
- LOC117858243 (CBL-interacting protein kinase 5)
- LOC117858382 (calcium-dependent protein kinase 2)
- LOC117858554 (CBL-interacting protein kinase 1)
- LOC117858599 (CBL-interacting protein kinase 26)
- LOC117858990 (serine/threonine-protein kinase SAPK7)
- LOC117858995 (SNF1-related protein kinase regulatory subunit gamma-1-like)
- LOC117859537 (serine/threonine-protein kinase PEPKR2)
- LOC117860600 (calcium-dependent protein kinase 21)
- LOC117862013 (CBL-interacting protein kinase 6)
- LOC117862863 (phosphoenolpyruvate carboxylase kinase 1)
- LOC117863189 (calcium-dependent protein kinase 28)
- LOC117863464 (sucrose nonfermenting 4-like protein)
- LOC117863487 (CBL-interacting protein kinase 15)
- LOC117863519 (serine/threonine-protein kinase GRIK1)
- LOC117864034 (CBL-interacting protein kinase 32)
- LOC117864103 (calcium-dependent protein kinase 12)
- LOC117864180 (serine/threonine-protein kinase SAPK7)
- LOC117864237 (calcium-dependent protein kinase 13)
- LOC117865687 (calcium-dependent protein kinase 25)
- LOC117865958 (SNF1-related protein kinase regulatory subunit gamma-1)
- LOC117866464 (calcium-dependent protein kinase 24)
- LOC117866524 (calcium-dependent protein kinase 25)
- LOC117866543 (CBL-interacting protein kinase 32)
- LOC140220026 (calcium-dependent protein kinase 6-like)
- LOC140222343 (SNF1-related protein kinase regulatory subunit beta-3)
- Sevir.2G037000
- Sevir.2G341700
- Sevir.3G201900

AGC kinase superfamily (28):
LOC117843885, LOC117867016, Sevir.6G200200, LOC117852227, LOC117840969, LOC117863612, LOC117862867, LOC117840388, LOC117854543, LOC117848255, LOC117843582, LOC117864192, LOC117836237, LOC117843212, LOC117865616, LOC117864242, LOC117850100, LOC117863156, LOC117843317, LOC117847547, LOC117857682, LOC117847296, LOC117849526, LOC117849460, LOC117838485,
LOC117857662, LOC117860304, LOC117839140

Kinase (2):
LOC117845993 LOC117857532

Kinase (1):
LOC117842679

Kinase (1):
- Sevir.9G249233

MapMan bin: Protein modification > phosphorylation
Identifier: 18.4
Parent bin: Protein modification
Child terms with annotated genes: Protein modification > phosphorylation > TKL protein kinase superfamily (776); Protein modification > phosphorylation > protein kinase (CDC7) (1); Protein modification > phosphorylation > protein kinase (Haspin) (1); Protein modification > phosphorylation > bifunctional protein kinase and mRNA endoribonuclease (IRE) (1); Protein modification > phosphorylation > protein kinase (NAK) (4); Protein modification > phosphorylation > protein kinase (NEK) (6); Protein modification > phosphorylation > protein kinase (SCY1) (1); Protein modification > phosphorylation > protein kinase (TTK) (1); Protein modification > phosphorylation > protein kinase (ULK) (6); Protein modification > phosphorylation > protein kinase (VPS15) (1); Protein modification > phosphorylation > protein kinase (WEE) (2); Protein modification > phosphorylation > STE protein kinase superfamily (51); Protein modification > phosphorylation > protein kinase (TLK) (1); Protein modification > phosphorylation > atypical protein kinase (RIO) (2); Protein modification > phosphorylation > atypical protein kinase (ABC1) (17); Protein modification > phosphorylation > bifunctional cGMP-dependent protein kinase and phosphatase (PKG) (1); Protein modification > phosphorylation > protein tyrosine phosphatase (PTP) superfamily (8); Protein modification > phosphorylation > protein serine/threonine phosphatase superfamily (114); Protein modification > phosphorylation > protein aspartate phosphatase superfamily (20); Protein modification > phosphorylation > protein dual-specifity phosphatase families (7); Protein modification > phosphorylation > CMGC protein kinase superfamily (75); Protein modification > phosphorylation > CK protein kinase superfamily (16); Protein modification > phosphorylation > CAMK protein kinase superfamily (91); Protein modification > phosphorylation > AGC protein kinase superfamily (28); Protein modification > phosphorylation > protein kinase (Aurora) (2); Protein modification > phosphorylation > protein kinase (BUB) (1); Protein modification > phosphorylation > protein kinase (BUD32) (1)
